# Galactose metabolism - Polypterus senegalus (gray bichir)
KEGG pathway psex00052
Organism: Polypterus senegalus (gray bichir) (Eukaryotes > Animals > Fishes > other Actinopterygii)
The steps and any description are KEGG's general ones. This genome's genes are matched to them by orthology.
Class: Metabolism > Carbohydrate metabolism

Galactose degradation, Leloir pathway, galactose => alpha-D-glucose-1P (module M00632, complete in this genome):
1. D-Galactose <=> alpha-D-Galactose (R10619, EC 5.1.3.3). Catalysed by aldose 1-epimerase: galm (120516951).
2. alpha-D-Galactose => alpha-D-Galactose 1-phosphate. ATP + alpha-D-Galactose <=> ADP + alpha-D-Galactose 1-phosphate (R01092, EC 2.7.1.6). Catalysed by galactokinase: galk1 (120517126).
3. alpha-D-Galactose 1-phosphate + UDP-glucose <=> UDP-alpha-D-galactose + D-Glucose 1-phosphate. UDP-glucose + alpha-D-Galactose 1-phosphate <=> D-Glucose 1-phosphate + UDP-alpha-D-galactose (R00955, EC 2.7.7.12). Catalysed by UDPglucose--hexose-1-phosphate uridylyltransferase: galt (120533034).
4. UDP-alpha-D-galactose <=> UDP-glucose. UDP-glucose <=> UDP-alpha-D-galactose (R00291, EC 5.1.3.2). Catalysed by UDP-glucose 4-epimerase: gale (120517723).

Further reactions:
* D-Galactose <=> Galactitol. D-Galactose + NADH + H+ <=> Galactitol + NAD+ (R01093, EC 1.1.1.21). Catalysed by aldehyde reductase: 120539462.
* D-Tagatose 6-phosphate <=> D-Tagatose 1,6-bisphosphate. D-Tagatose 6-phosphate + ATP <=> D-Tagatose 1,6-bisphosphate + ADP (R03236, EC 2.7.1.11). Catalysed by 6-phosphofructokinase 1: pfkmb (120524894), pfkpa (120529608), 120531138.
* D-Tagatose 6-phosphate <=> D-Tagatose 1,6-bisphosphate. CTP + D-Tagatose 6-phosphate <=> CDP + D-Tagatose 1,6-bisphosphate (R03237, EC 2.7.1.11). Catalysed by 6-phosphofructokinase 1: pfkmb, pfkpa, 120531138.
* D-Tagatose 6-phosphate <=> D-Tagatose 1,6-bisphosphate. UTP + D-Tagatose 6-phosphate <=> UDP + D-Tagatose 1,6-bisphosphate (R03238, EC 2.7.1.11). Catalysed by 6-phosphofructokinase 1: pfkmb, pfkpa, 120531138.
* D-Tagatose 6-phosphate <=> D-Tagatose 1,6-bisphosphate. ITP + D-Tagatose 6-phosphate <=> IDP + D-Tagatose 1,6-bisphosphate (R03239, EC 2.7.1.11). Catalysed by 6-phosphofructokinase 1: pfkmb, pfkpa, 120531138.
* D-Galactose <=> Galactitol. D-Galactose + NADPH + H+ <=> Galactitol + NADP+ (R01095, EC 1.1.1.21). Catalysed by aldehyde reductase: 120539462.
* UDP-alpha-D-galactose => Lactose. UDP-alpha-D-galactose + D-Glucose <=> UDP + Lactose (R00503, EC 2.4.1.22). Catalysed by beta-1,4-galactosyltransferase 1: b4galt1l (120532261), 120532267; beta-1,4-galactosyltransferase 2: b4galt2 (120515279).
* Lactose => alpha-D-Glucose + D-Galactose. Lactose + H2O <=> alpha-D-Glucose + D-Galactose (R01678, EC 3.2.1.108, 3.2.1.23). Catalysed by lactase-phlorizin hydrolase: 120530640; beta-galactosidase: glb1 (120516194).
* alpha-D-Glucose <=> alpha-D-Glucose 6-phosphate. ATP + alpha-D-Glucose <=> ADP + alpha-D-Glucose 6-phosphate (R01786, EC 2.7.1.1, 2.7.1.2). Catalysed by hexokinase: hkdc1 (120517281), 120519331, hk2 (120538866), 120542585; glucokinase: gck (120538964).
* alpha-D-Glucose 6-phosphate <=> alpha-D-Glucose. alpha-D-Glucose 6-phosphate + H2O <=> alpha-D-Glucose + Orthophosphate (R01788, EC 3.1.3.9). Catalysed by glucose-6-phosphatase: g6pc3 (120517261), 120517264, g6pc1a.2 (120517265), 120517805, 120517997, 120531800.
* alpha-D-Galactosyl-(1->3)-1D-myo-inositol <=> D-Galactose + myo-Inositol. alpha-D-Galactosyl-(1->3)-1D-myo-inositol + H2O <=> myo-Inositol + D-Galactose (R01194, EC 3.2.1.22). Catalysed by alpha-galactosidase: gla (120537232).
* Raffinose => Sucrose. Raffinose + H2O <=> D-Galactose + Sucrose (R01103, EC 3.2.1.22). Catalysed by alpha-galactosidase: gla.
* Sucrose => D-Glucose + D-Fructose. Sucrose + H2O <=> D-Fructose + D-Glucose (R00801, EC 3.2.1.20). Catalysed by maltase-glucoamylase: si (120531461); lysosomal alpha-glucosidase: gaa (120517481), si:ch73-12o23.1 (120542525); neutral alpha-glucosidase C: ganc (120518601).
* Melibiose => D-Galactose + D-Glucose. Melibiose + H2O <=> D-Galactose + D-Glucose (R01101, EC 3.2.1.22). Catalysed by alpha-galactosidase: gla.
* Stachyose => D-Galactose + Raffinose. Stachyose + H2O <=> Raffinose + D-Galactose (R03634, EC 3.2.1.22). Catalysed by alpha-galactosidase: gla.
* D-Gal alpha 1->6D-Gal alpha 1->6D-Glucose => Melibiose + D-Galactose. D-Gal alpha 1->6D-Gal alpha 1->6D-Glucose + H2O <=> D-Galactose + Melibiose (R05549, EC 3.2.1.22). Catalysed by alpha-galactosidase: gla.
* D-Glucose 1-phosphate <=> UDP-glucose. UTP + D-Glucose 1-phosphate <=> Diphosphate + UDP-glucose (R00289, EC 2.7.7.9). Catalysed by UTP--glucose-1-phosphate uridylyltransferase: ugp2b (120516642), 120539184.
* D-Glucose 1-phosphate <=> alpha-D-Glucose 6-phosphate (R00959, EC 5.4.2.2). Catalysed by phosphoglucomutase: pgm1 (120515254); phosphoglucomutase / phosphopentomutase: pgm2 (120527644).
* 3-beta-D-Galactosyl-sn-glycerol <=> Glycerol + D-Galactose. 3-beta-D-Galactosyl-sn-glycerol + H2O <=> D-Galactose + Glycerol (R01104, EC 3.2.1.22). Catalysed by alpha-galactosidase: gla.
* Epimelibiose <=> D-Mannose + D-Galactose. Epimelibiose + H2O <=> D-Mannose + D-Galactose (R01329, EC 3.2.1.22). Catalysed by alpha-galactosidase: gla.
* Melibiitol <=> D-Sorbitol + D-Galactose. Melibiitol + H2O <=> D-Sorbitol + D-Galactose (R02926, EC 3.2.1.22). Catalysed by alpha-galactosidase: gla.

Modules complete in this genome:
* Galactose degradation, Leloir pathway, galactose => alpha-D-glucose-1P (M00632)
* UDP-Gal biosynthesis, Gal => UDP-Gal (M00554)
